Archaeosine-tRNA biosynthesis in Methanococcoides methylutens

Class: tRNA modification. Proteins placed by automatic annotation (unreviewed entries).

Member: tRNA-guanine(15) transglycosylase (EC 2.4.2.48). Genes: tgtA (LI82_12825, A0A099SXL0)
  guanosine(15) in tRNA + 7-cyano-7-carbaguanine = 7-cyano-7-carbaguanosine(15) in tRNA + guanine [RHEA:43164]
Other members. Genes: LI82_12610 (A0A099T057)
